Organism: Chloroherpeton thalassium ATCC 35110. Proteins placed by automatic annotation (unreviewed entries).

Member: lipid IVA 3-deoxy-D-manno-octulosonic acid transferase (EC 2.4.99.12). Genes: Ctha_0514 (B3QV31)
  lipid IVA (E. coli) + CMP-3-deoxy-beta-D-manno-octulosonate = alpha-Kdo-(2->6)-lipid IVA (E. coli) + CMP + H(+) [RHEA:28066]

Pathway: LPS core biosynthesis (bacterial outer membrane biogenesis) in Chloroherpeton thalassium ATCC 35110.
